Lysine metabolism in Pseudohongiella spirulinae KCTC 32221
Subsystem of EMBL GEMs Pseudohongiella spirulinae KCTC 32221, a genome-scale metabolic model of Pseudohongiella spirulinae KCTC 32221. It holds 16 reactions and 7 genes.
The model file names no subsystems; reactions are grouped by the subsystem or pathway that their identifiers have in BiGG, VMH, KEGG or MetaCyc, so a group may be only a fragment of its pathway.

1. Lysine oxygenase (LYSMO), EC 1.13.12.2
   L-Lysine + O2 → CO2 + H+ + H2O + 5-Aminopentanamide  (cytosol)

2. APENTAMAH, EC 3.5.1.30
   H2O + 5-Aminopentanamide → 5-Aminopentanoate + Ammonia  (cytosol)

3. 5-aminopentanoate:2-oxoglutarate aminotransferase (APTNAT), EC 2.6.1.48
   2-Oxoglutarate + 5-Aminopentanoate ⇌ L-Glutamate + 5-Oxopentanoate  (cytosol)

4. 2 aminoadipate transaminase (AATA), EC 2.6.1.39
   L-Glutamate + 2 Oxoadipate ⇌ 2-Oxoglutarate + L 2 Aminoadipate  (cytosol)

5. Glutarate-semialdehyde:NAD+ oxidoreductase (OXPTNDH), EC 1.2.1.20
   H2O + NAD+ + 5-Oxopentanoate → 2 H+ + NADH + Glutarate  (cytosol)
   Genes: WP_058021175.1 or WP_058021485.1

6. Glutaryl-CoA synthetase (GLCOAS), EC 6.2.1.6
   ATP + CoA + Glutarate → ADP + Phosphate + Glutaryl-CoA  (cytosol)
   Genes: WP_058021618.1

7. Glutaryl-CoA dehydrogenase (citosol) (GLUTCOADHc), EC 1.3.99.7
   FAD + H+ + Glutaryl-CoA → Crotonoyl-CoA + CO2 + FADH2  (cytosol)
   Genes: WP_058023028.1

8. Lysine racemase (LYSRC), EC 5.1.1.9
   L-Lysine ⇌ D-Lysine  (cytosol)

9. D Lysinepyruvate aminotransferase (DLYSPYRAT)
   Pyruvate + D-Lysine ⇌ D-Alanine + 6-Amino-2-oxohexanoate  (cytosol)

10. PPD2CSPp spontaneous cyclization reaction (AOXHEXCYCL)
   6-Amino-2-oxohexanoate ⇌ H2O + Delta1-Piperideine-2-carboxylate  (cytosol)

11. L PipecolateNADP 2 oxidoreductase (1PPDCRc), EC 1.5.1.21
   H+ + NADPH + Delta1-Piperideine-2-carboxylate → NADP+ + L-Pipecolate  (cytosol)

12. L Pipecolateoxygen 1 6 oxidoreductase (LPCOXc), EC 1.5.3.7
   O2 + L-Pipecolate → H+ + Hydrogen peroxide + 2,3,4,5-Tetrahydropyridine-2-carboxylate  (cytosol)

13. AAPSAS (AADSACYCL), EC 1.2.1.31, 1.4.1.18
   H+ + H2O + 2,3,4,5-Tetrahydropyridine-2-carboxylate ⇌ L 2 Aminoadipate 6 semialdehyde  (cytosol)

14. L-aminoadipate-semialdehyde dehydrogenase (NADH) (AASAD3), EC 1.2.1.31
   H2O + NAD+ + L 2 Aminoadipate 6 semialdehyde → 2 H+ + NADH + L 2 Aminoadipate  (cytosol)
   Genes: WP_058021318.1

15. 2 Oxoadipatelipoamde 2 oxidoreductase decarboxylating and acceptor succinylating (OXOADLR), EC 1.2.4.2
   H+ + 2 Oxoadipate + Lipoamide → CO2 + S-Glutaryldihydrolipoamide  (cytosol)
   Genes: WP_058021615.1

16. Glutaryl CoAdihydrolipoamide S succinyltransferase (GLCOASYNT), EC 2.3.1.61
   CoA + S-Glutaryldihydrolipoamide → Dihydrolipoamide + Glutaryl-CoA  (cytosol)
   Genes: WP_082628217.1